MapMan bin: Amino acid metabolism > biosynthesis > shikimate family > tryptophan > tryptophan synthase heterodimer > subunit alpha
Species: Oryza sativa Kitaake
Database: MapMan bin assignment (PLAZA 5.0)
Identifier: 4.1.5.3.5.1
Parent bin: Amino acid metabolism > biosynthesis > shikimate family > tryptophan > tryptophan synthase heterodimer

Genes assigned to this bin (5):
OsKitaake03g374800, OsKitaake03g374900, OsKitaake03g375000, OsKitaake03g375100, OsKitaake07g053600
